Organism: Mus musculus (translated from human by orthology)

Regulation collected from pathway and interaction resources:
- Camkv (CaM kinase-like vesicle-associated protein) acts on [this gene product] [HPRD, PhosphoPoint, SPIKE; PMID 16169070]
- Cdk11b (Cyclin-dependent kinase 11B) acts on [this gene product] [HPRD, PhosphoPoint; PMID 11709559]
- Ercc8 (DNA excision repair protein ERCC-8) activates [this gene product] [SPIKE; PMID 16916636]
- Mark3 (MAP/microtubule affinity-regulating kinase 3) acts on [this gene product] [HPRD, Lit-BM-17, PhosphoPoint, SPIKE; PMID 16169070]
- Binding partners, no direction known: Akt1s1 [HPRD, InnateDB, SPIKE; PMID 16169070]; Ccser2 [HPRD, SPIKE; PMID 16169070, 17145710]; Cenpt [HPRD, SPIKE; PMID 16169070]; Dcaf10 [HPRD, SPIKE; PMID 16169070, 17145710]; Dnajb9 [HPRD, SPIKE; PMID 16169070]; E130308A19Rik [HuRI, IntAct; PMID 25416956, 32296183]; Eaf2 [HPRD, HuRI; PMID 12761297]; Fbf1 [HPRD, SPIKE; PMID 16169070]; Gpkow [HuRI, IntAct; PMID 25416956, 31515488, 32296183]; Rpa1 [HPRD, SPIKE; PMID 16169070]; Sh3gl2 [HPRD, SPIKE; PMID 16169070, 16713569]; Tax1bp3 [HPRD, SPIKE; PMID 16169070]; Thap1 [HuRI, IntAct; PMID 25416956, 32296183]; Tnip1 [HuRI, IntAct; PMID 21516116, 25416956, 31515488, 32296183]; Traf2 [HPRD, HuRI, IntAct, SPIKE; PMID 16189514, 25416956, 32296183, 16713569]; Trim27 [HuRI, IntAct; PMID 25416956, 32296183]; Trim54 [HuRI, IntAct; PMID 25416956, 32296183]; Wdr47 [HPRD, SPIKE; PMID 16169070]

Target: Tcea2
Identifier: Q9QVN7
Protein name: Transcription elongation factor A protein 2